Nitrate reduction (denitrification) in Pollutimonas subterranea

Class: Nitrogen metabolism. Proteins placed by automatic annotation (unreviewed entries).

Sub-pathway: dinitrogen from nitrate
Step 2 of 4: nitrite reductase (NO-forming) (EC 1.7.2.1). Genes: nirK (CR159_13410, A0A2N4U2P9)
  nitric oxide + Fe(III)-[cytochrome c] + H2O = Fe(II)-[cytochrome c] + nitrite + 2 H(+) [RHEA:15233]
